MapMan bin: Phytohormone action > gibberellin > modification and degradation > gibberellin-A12 hydration enzyme (GAS2)
Species: Medicago truncatula
Database: MapMan bin assignment (PLAZA 5.0)
Identifier: 11.6.3.3
Parent bin: Phytohormone action > gibberellin > modification and degradation

Genes assigned to this bin (2):
- Medtr1g062110
- Medtr7g102820
